5-phospho-alpha-D-ribose 1-diphosphate biosynthesis in Cognatishimia maritima

Class: Metabolic intermediate biosynthesis. Proteins placed by automatic annotation (unreviewed entries).

Sub-pathway: 5-phospho-alpha-D-ribose 1-diphosphate from D-ribose 5-phosphate (route I)
Step 1 of 1: ribose-phosphate diphosphokinase (EC 2.7.6.1). Genes: prs (SAMN04488044_1124, A0A1M5L0K5)
  D-ribose 5-phosphate + ATP = 5-phospho-alpha-D-ribose 1-diphosphate + AMP + H(+) [RHEA:15609]

Sub-pathway: 5-phospho-alpha-D-ribose 1-diphosphate from D-ribose 5-phosphate (route II)
Step 3 of 3: ribose 1,5-bisphosphate phosphokinase (EC 2.7.4.23). Genes: phnN (SAMN04488044_0866, A0A1M5K4W4)
  alpha-D-ribose 1,5-bisphosphate + ATP = 5-phospho-alpha-D-ribose 1-diphosphate + ADP [RHEA:20109]

Not placed at a step:
Member: phosphopentomutase (EC 5.4.2.7). Genes: deoB (SAMN04488044_2830, A0A1M5U9R2)
  2-deoxy-alpha-D-ribose 1-phosphate = 2-deoxy-D-ribose 5-phosphate [RHEA:27658]
  alpha-D-ribose 1-phosphate = D-ribose 5-phosphate [RHEA:18793]
